Organism: Rattus norvegicus (translated from human by orthology)

Regulation collected from pathway and interaction resources:
1. A6HJQ8 acts on [this gene product] [PhosphoPoint, SPIKE; PMID 17145710]
2. Foxp3 regulates transcription of [this gene product] [HTRIdb; PMID 20554955]
3. Myc (Myc proto-oncogene protein) induces transcription of [this gene product] [ENCODE-proximal, RegNetwork, TFactS, TRED, DoRothEA confidence D; PMID 11085504]
4. Binding partners, no direction known: A6IXV7 [HINT, HuRI, IntAct; PMID 33961781, 25416956, 32296183]; A6K6N5 [HuRI, IntAct; PMID 25416956, 32296183]; Ccdc184 [HuRI, IntAct; PMID 25416956, 32296183]; Hmbox1 [HuRI, IntAct; PMID 25416956, 32296183]; Mocs2 [HPRD, SPIKE; PMID 16169070]; Rps3 [HPRD, SPIKE; PMID 16169070]; Ubald1 [HPRD, SPIKE; PMID 16169070, 17145710]; Vcp [HuRI, IntAct; PMID 25416956, 32296183]; Zbtb8a [HuRI, IntAct; PMID 25416956, 32296183]

Target: Rpl9
Identifier: P17077
Protein name: Large ribosomal subunit protein uL6